Gad1
Organism: Rattus norvegicus (translated from human by orthology)
Identifier: P18088
Protein name: Glutamate decarboxylase 1

Regulation collected from pathway and interaction resources:
- Phosphorylation at Thr90 by Prkce [SIGNOR; PMID 15147202]